# Peroxisome - Paenibacillus polymyxa CR1
KEGG pathway ppol04146
Organism: Paenibacillus polymyxa CR1 (Prokaryotes > Bacteria > Bacilli > Paenibacillus)
The steps and any description are KEGG's general ones. This genome's genes are matched to them by orthology.
Class: Cellular Processes > Transport and catabolism

Peroxisomes are essential organelles that play a key role in redox signalling and lipid homeostasis. They contribute to many crucial metabolic processes such as fatty acid oxidation, biosynthesis of ether lipids and free radical detoxification. The biogenesis of peroxisomes starts with the early peroxins PEX3, PEX16 and PEX19 and proceeds via several steps. The import of membrane proteins into peroxisomes needs PEX19 for recognition, targeting and insertion via docking at PEX3. Matrix proteins in the cytosol are recognized by peroxisomal targeting signals (PTS) and transported to the docking complex at the peroxisomal membrane. Peroxisomes' deficiencies lead to severe and often fatal inherited peroxisomal disorders (PD). PDs are usually classified in two groups. The first group is disorders of peroxisome biogenesis which include Zellweger syndrome, and the second group is single peroxisomal enzyme deficiencies.

## Genes
- X809_02450: NTP pyrophosphohydrolase [K03426; EC 3.6.1.22]
- X809_08640: isocitrate dehydrogenase [K00031; EC 1.1.1.42]
- X809_03460: superoxide dismutase [K04564; EC 1.15.1.1]
- X809_03505: superoxide dismutase [K04564; EC 1.15.1.1]
